Organism: Halothiobacillus diazotrophicus. Proteins placed by automatic annotation (unreviewed entries).

Member: glucose-1-phosphate adenylyltransferase (EC 2.7.7.27). Genes: glgC (A9404_01245, A0A191ZE84)
  alpha-D-glucose 1-phosphate + ATP + H(+) = ADP-alpha-D-glucose + diphosphate [RHEA:12120]
Member: starch synthase (EC 2.4.1.21). Genes: glgA (A9404_01235, A0A191ZE83)
  [(1->4)-alpha-D-glucosyl](n) + ADP-alpha-D-glucose = [(1->4)-alpha-D-glucosyl](n+1) + ADP + H(+) [RHEA:18189]
Other members. Genes: glgB (A9404_01240, A0A191ZE82)

Pathway: glycogen biosynthesis (glycan biosynthesis) in Halothiobacillus diazotrophicus.
